Nucleotides in Duodenibacillus massiliensis Marseille P2968
Subsystem of EMBL GEMs Duodenibacillus massiliensis Marseille P2968, a genome-scale metabolic model of Duodenibacillus massiliensis Marseille P2968. It holds 3 reactions and 1 gene.
The model file names no subsystems; reactions are grouped by the subsystem or pathway that their identifiers have in BiGG, VMH, KEGG or MetaCyc, so a group may be only a fragment of its pathway.

1. Adenylate kinase (d form)
   DAMP + DATP <=> 2 DADP  (cytosol)

2. Adenylate kinase
   CMP + CTP <=> 2 CDP  (cytosol)
   Genes: adk [WP_074009068_1]

3. Adenylate kinase
   CTP + DCMP <=> CDP + DCDP  (cytosol)
   Genes: adk [WP_074009068_1]